Organism: Sphingomonas dokdonensis. Proteins placed by automatic annotation (unreviewed entries).

Member: molybdopterin synthase (EC 2.8.1.12). Genes: moaE (SPDO_08540, A0A245ZW46)
  2 [molybdopterin-synthase sulfur-carrier protein]-C-terminal-Gly-aminoethanethioate + cyclic pyranopterin phosphate + H2O = molybdopterin + 2 [molybdopterin-synthase sulfur-carrier protein]-C-terminal Gly-Gly + 2 H(+) [RHEA:26333]
Member: molybdopterin molybdotransferase (EC 2.10.1.1). Genes: moeA (SPDO_16580, A0A245ZPI9)
  adenylyl-molybdopterin + molybdate = Mo-molybdopterin + AMP + H(+) [RHEA:35047]
Member: GTP 3',8-cyclase (EC 4.1.99.22). Genes: moaA (SPDO_25450, A0A245ZIJ3)
  GTP + AH2 + S-adenosyl-L-methionine = (8S)-3',8-cyclo-7,8-dihydroguanosine 5'-triphosphate + 5'-deoxyadenosine + L-methionine + A + H(+) [RHEA:49576]
Member: cyclic pyranopterin monophosphate synthase (EC 4.6.1.17). Genes: moaC (SPDO_16590, A0A245ZPK7)
  (8S)-3',8-cyclo-7,8-dihydroguanosine 5'-triphosphate = cyclic pyranopterin phosphate + diphosphate [RHEA:49580]
Other members. Genes: moaB (SPDO_15190, A0A245ZP42)

Pathway: molybdopterin biosynthesis (cofactor biosynthesis) in Sphingomonas dokdonensis.
